A KEGG organism pathway
Organism: Prunus mume (Japanese apricot) (Eukaryotes > Plants > Eudicots > Rose family)
Derived from the reference map by orthology, which does not show that the pathway is active here.

Reaction sequence 1
Step 1: D-Mannose => D-Mannose 6-phosphate. ATP + D-Mannose <=> ADP + D-Mannose 6-phosphate (R01326, EC 2.7.1.1). Catalysed by hexokinase: HXK3 (103321255), 103326731, 103327827, HKL3 (103335653), 103340810.
Step 2: D-Mannose 6-phosphate <=> D-Mannose 1-phosphate (R01818, EC 5.4.2.8). Catalysed by phosphomannomutase: PMM (103331882).
Step 3: D-Mannose 1-phosphate => GDP-mannose. GTP + D-Mannose 1-phosphate <=> Diphosphate + GDP-mannose (R00885, EC 2.7.7.13). Catalysed by mannose-1-phosphate guanylyltransferase: 103329929, CYT1 (103332527), 103338287.

Reaction sequence 2
Step 1: GDP-mannose => GDP-4-dehydro-6-deoxy-D-mannose. GDP-mannose <=> GDP-4-dehydro-6-deoxy-D-mannose + H2O (R00888, EC 4.2.1.47). Catalysed by GDPmannose 4,6-dehydratase: 103340193.
Step 2: GDP-4-dehydro-6-deoxy-D-mannose => GDP-L-fucose. GDP-L-fucose + NADP+ <=> GDP-4-dehydro-6-deoxy-D-mannose + NADPH + H+ (R05692, EC 1.1.1.271). Catalysed by GDP-L-fucose synthase: 103323376.

Further reactions
  D-Fructose 6-phosphate <=> D-Mannose 6-phosphate. D-Mannose 6-phosphate <=> D-Fructose 6-phosphate (R00772, EC 5.3.1.8). Catalysed by mannose-6-phosphate isomerase: 103341504, 103342658.
  D-Fructose => D-Fructose 6-phosphate. ATP + D-Fructose <=> ADP + D-Fructose 6-phosphate (R00760, EC 2.7.1.1, 2.7.1.4). Catalysed by hexokinase: HXK3, 103326731, 103327827, HKL3, 103340810; fructokinase: 103322358, 103328592, 103331939, 103333278, 103336528.
  D-Fructose 6-phosphate => D-Fructose 1,6-bisphosphate. ATP + D-Fructose 6-phosphate <=> ADP + D-Fructose 1,6-bisphosphate (R00756, EC 2.7.1.11). Catalysed by 6-phosphofructokinase 1: PFK6 (103320261), PFK2 (103324404), PFK4 (103333391), PFK5 (103334239), 103340791.
  D-Fructose 1,6-bisphosphate => D-Fructose 6-phosphate. D-Fructose 1,6-bisphosphate + H2O <=> D-Fructose 6-phosphate + Orthophosphate (R00762, EC 3.1.3.11). Catalysed by fructose-1,6-bisphosphatase I: 103319231, 103335874, FBP (103336324), HCEF1 (103338455).
  D-Fructose 6-phosphate <=> D-Fructose 1,6-bisphosphate. Diphosphate + D-Fructose 6-phosphate <=> Orthophosphate + D-Fructose 1,6-bisphosphate (R00764, EC 2.7.1.90). Catalysed by diphosphate-dependent phosphofructokinase: MEE51 (103324445), 103329329, 103336613.
  D-Fructose 1,6-bisphosphate <=> D-Glyceraldehyde 3-phosphate. D-Fructose 1,6-bisphosphate <=> Glycerone phosphate + D-Glyceraldehyde 3-phosphate (R01068, EC 4.1.2.13). Catalysed by fructose-bisphosphate aldolase, class I: 103319123, FBA2 (103335607), 103339727, 103339728, 103340180, PDE345 (103341545).
  D-Glyceraldehyde 3-phosphate <=> Glycerone phosphate (R01015, EC 5.3.1.1). Catalysed by triosephosphate isomerase (TIM): 103323408, 103324118, TPI (103332656), TIM (103334988).
  beta-D-Fructose 2,6-bisphosphate => D-Fructose 6-phosphate. beta-D-Fructose 2,6-bisphosphate + H2O <=> D-Fructose 6-phosphate + Orthophosphate (R00763, EC 3.1.3.46). Catalysed by 6-phosphofructo-2-kinase / fructose-2,6-biphosphatase 3: F2KP (103321282).
  D-Fructose 1-phosphate <=> Glycerone phosphate + D-Glyceraldehyde (R02568, EC 4.1.2.13). Catalysed by fructose-bisphosphate aldolase, class I: 103319123, FBA2, 103339727, 103339728, 103340180, PDE345.
  beta-D-Fructose 2,6-bisphosphate => beta-D-Fructose 6-phosphate. beta-D-Fructose 2,6-bisphosphate + H2O <=> beta-D-Fructose 6-phosphate + Orthophosphate (R02731, EC 3.1.3.46). Catalysed by 6-phosphofructo-2-kinase / fructose-2,6-biphosphatase 3: F2KP.
  1,4-beta-D-Mannan => D-Mannose. 1,4-beta-D-Mannan + (n-1) H2O <=> n D-Mannose (R01332, EC 3.2.1.78). Catalysed by mannan endo-1,4-beta-mannosidase: 103320872, 103328391, MAN7 (103340118), MAN6 (103342830), 103343170.
  ADP-mannose => D-Mannose 1-phosphate. ADP-mannose + H2O <=> AMP + D-Mannose 1-phosphate (R02677, EC 3.6.1.21). Catalysed by ADP-sugar diphosphatase: NUDX14 (103337345).
  D-Sorbitol <=> D-Fructose. D-Sorbitol + NAD+ <=> D-Fructose + NADH + H+ (R00875, EC 1.1.1.14). Catalysed by L-iditol 2-dehydrogenase: 103333266, 103335104, 103335137.
  alpha-D-Glucose <=> D-Fructose (R00878, EC 5.3.1.5). Catalysed by xylose isomerase: 103323455.

Compounds on the reference map, across all species
D-Fructose 6-phosphate; D-Fructose; GDP-mannose; Glycerone phosphate; D-Glyceraldehyde 3-phosphate; D-Mannose; (S)-Lactate; L-Sorbose; alpha-D-Glucose; D-Mannose 6-phosphate; GDP-L-fucose; D-Fructose 1,6-bisphosphate; Mannitol; (S)-Lactaldehyde; Mannan; L-Rhamnose; D-Glyceraldehyde; D-Mannose 1-phosphate; D-Mannitol 1-phosphate; beta-D-Fructose 2,6-bisphosphate; D-Sorbitol; L-Rhamnulose; GDP-D-mannuronate; L-Fucose; D-Fructose 1-phosphate; Sorbitol 6-phosphate; L-Fuculose 1-phosphate; L-Rhamnulose 1-phosphate; GDP-4-dehydro-6-deoxy-D-mannose; Fructan; D-Allose; L-Fuconate; L-Fuculose; (Alginate)n; L-Rhamnonate; L-Rhamnofuranose; 1,4-beta-D-Mannan; Sorbose 1-phosphate; D-Allose 6-phosphate; GDP-6-deoxy-D-talose; L-Fucose 1-phosphate; L-Rhamnono-1,4-lactone; GDP-6-deoxy-D-mannose; beta-D-Fructose 2-phosphate; 2-Dehydro-3-deoxy-L-fuconate; 2-Dehydro-3-deoxy-L-rhamnonate; (beta-D-Mannuronate)n; Oligouronide with 4-deoxy-alpha-L-erythro-hex-4-enopyranuronosyl group; ADP-mannose; 2-(alpha-D-Mannosyl)-3-phosphoglycerate; 2-O-(alpha-D-Mannosyl)-D-glycerate; L-Fucono-1,5-lactone; D-Allulose 6-phosphate; 2,4-Diketo-3-deoxy-L-fuconate; beta-L-Fucopyranose

The pathway described above: Fructose and mannose metabolism - Prunus mume (Japanese apricot)
KEGG pathway pmum00051
Class: Metabolism > Carbohydrate metabolism

Modules complete in this genome
  Ascorbate biosynthesis, plants, fructose-6P => ascorbate (M00114)
  GDP-L-Fuc biosynthesis, GDP-Man => GDP-L-Fuc (M01016)
  GDP-Man biosynthesis, Man => GDP-Man (M01015)
  GDP-Man biosynthesis, Fru-6P => GDP-Man (M01000)

Related pathways
  Glycolysis / Gluconeogenesis; Galactose metabolism; Ascorbate and aldarate metabolism; N-Glycan biosynthesis; Amino sugar and nucleotide sugar metabolism; Pyruvate metabolism
